One subsystem of EMBL GEMs Kitasatospora mediocidica KCTC 9733, a genome-scale metabolic model of Kitasatospora mediocidica KCTC 9733: 5 reactions and 4 genes.
The model file names no subsystems; reactions are grouped by the subsystem or pathway that their identifiers have in BiGG, VMH, KEGG or MetaCyc, so a group may be only a fragment of its pathway.

1. FMNH2 dependent monooxygenase
   Reduced FMN + O2 + Taurine → Aminoacetaldehyde + FMN + H+ + H2O + Sulfite  (cytosol)
   Genes: WP_035796827.1

2. Aminoacetaldehyde oxidation
   Aminoacetaldehyde + H2O + NAD+ → Glycine + 2 H+ + NADH  (cytosol)
   Genes: WP_035804432.1

3. Thiosulfate Reductase, EC 2.8.1.3
   2 Reduced glutathione + Thiosulfate ⇌ Oxidized glutathione + Hydrogen sulfide + Sulfite  (cytosol)

4. MSHAMID
   H2O + Bimane conjugated mycothiol (mtb) → 1D-myo-inositol 2-deoxy-D-glucopyranoside + Acetyl-cystine-bimane  (cytosol)
   Genes: WP_035798382.1

5. Mycothiol synthase
   Acetyl-CoA + Cys-1D-myo-inositol 2-deoxy-D-glucopyranoside → CoA + Mycothiol (reduced)  (cytosol)
   Genes: WP_051966772.1

Subsystem: Sulfur metabolism